Pathway: Arginine biosynthesis - Sagittula sp. MA-2
KEGG pathway sagz00220
Organism: Sagittula sp. MA-2 (Prokaryotes > Bacteria > Alphaproteobacteria > Sagittula)
The steps and any description are KEGG's general ones. This genome's genes are matched to them by orthology.
Class: Metabolism > Amino acid metabolism

## Ornithine biosynthesis, glutamate => ornithine (module M00028, complete in this genome)
(1) L-Glutamate => N-Acetyl-L-glutamate. Acetyl-CoA + L-Glutamate <=> CoA + N-Acetyl-L-glutamate (R00259, EC 2.3.1.1). Catalysed by glutamate N-acetyltransferase / amino-acid N-acetyltransferase: argJ (QNI11_22495).
(2) N-Acetyl-L-glutamate => N-Acetyl-L-glutamate 5-phosphate. ATP + N-Acetyl-L-glutamate <=> ADP + N-Acetyl-L-glutamate 5-phosphate (R02649, EC 2.7.2.8). Catalysed by acetylglutamate kinase: argB (QNI11_00775).
(3) N-Acetyl-L-glutamate 5-phosphate => N-Acetyl-L-glutamate 5-semialdehyde. N-Acetyl-L-glutamate 5-semialdehyde + Orthophosphate + NADP+ <=> N-Acetyl-L-glutamate 5-phosphate + NADPH + H+ (R03443, EC 1.2.1.38). Catalysed by N-acetyl-gamma-glutamyl-phosphate reductase: argC (QNI11_08435).
(4) N-Acetyl-L-glutamate 5-semialdehyde => N-Acetylornithine. N-Acetylornithine + 2-Oxoglutarate <=> N-Acetyl-L-glutamate 5-semialdehyde + L-Glutamate (R02283, EC 2.6.1.11). Catalysed by acetylornithine/N-succinyldiaminopimelate aminotransferase: QNI11_17185.
(5) N-Acetylornithine => L-Ornithine. N-Acetylornithine + H2O <=> Acetate + L-Ornithine (R00669, EC 3.5.1.16). Catalysed by acetylornithine deacetylase: argE (QNI11_08585), QNI11_10035, argE (QNI11_19440). Alternatively: N-Acetylornithine + L-Glutamate <=> L-Ornithine + N-Acetyl-L-glutamate (R02282, EC 2.3.1.35). Catalysed by glutamate N-acetyltransferase / amino-acid N-acetyltransferase: argJ.

## Arginine biosynthesis, ornithine => arginine (module M00844, complete in this genome)
(1) Carbamoyl phosphate + L-Ornithine => L-Citrulline. Carbamoyl phosphate + L-Ornithine <=> Orthophosphate + L-Citrulline (R01398, EC 2.1.3.3). Catalysed by ornithine carbamoyltransferase: argF (QNI11_17180).
(2) L-Citrulline + L-Aspartate => N-(L-Arginino)succinate. ATP + L-Citrulline + L-Aspartate <=> AMP + Diphosphate + N-(L-Arginino)succinate (R01954, EC 6.3.4.5). Catalysed by argininosuccinate synthase: QNI11_21280.
(3) N-(L-Arginino)succinate => L-Arginine + Fumarate. N-(L-Arginino)succinate <=> Fumarate + L-Arginine (R01086, EC 4.3.2.1). Catalysed by argininosuccinate lyase: argH (QNI11_20960).

## Ornithine-ammonia cycle (module M00978, partly present)
(1) Ammonia => L-Glutamine. ATP + L-Glutamate + Ammonia <=> ADP + Orthophosphate + L-Glutamine (R00253, EC 6.3.1.2). Catalysed by glutamine synthetase: QNI11_05535, glnA (QNI11_07675), QNI11_14870, QNI11_14880, QNI11_15140.
(2) L-Glutamine => Carbamoyl phosphate. 2 ATP + L-Glutamine + HCO3- + H2O <=> 2 ADP + Orthophosphate + L-Glutamate + Carbamoyl phosphate (R00575, EC 6.3.5.5). Catalysed by carbamoyl-phosphate synthase large subunit: carB (QNI11_20185); carbamoyl-phosphate synthase small subunit: carA (QNI11_07610).
(3) Carbamoyl phosphate => L-Citrulline. Reaction R01398 (argF), as in step 1 of module M00844.
(4) L-Citrulline => N-(L-Arginino)succinate. Reaction R01954 (QNI11_21280), as in step 2 of module M00844.
(5) N-(L-Arginino)succinate => L-Arginine. Reaction R01086 (argH), as in step 3 of module M00844.
(6) L-Arginine => CO2 + Ammonia. Reaction R13308. No gene is listed for this step.

## Further reactions
- N-Acetyl-L-citrulline => L-Citrulline. N-Acetyl-L-citrulline + H2O <=> Acetate + L-Citrulline (R09107, EC 3.5.1.16). Catalysed by acetylornithine deacetylase: argE, QNI11_10035.
- L-Glutamate <=> Ammonia. L-Glutamate + NAD+ + H2O <=> 2-Oxoglutarate + Ammonia + NADH + H+ (R00243, EC 1.4.1.3). Catalysed by glutamate dehydrogenase (NAD(P)+): QNI11_04975.
- L-Glutamate <=> Ammonia. L-Glutamate + NADP+ + H2O <=> 2-Oxoglutarate + Ammonia + NADPH + H+ (R00248, EC 1.4.1.3). Catalysed by glutamate dehydrogenase (NAD(P)+): QNI11_04975.
- L-Glutamine => Ammonia. L-Glutamine + H2O <=> L-Glutamate + Ammonia (R00256, EC 3.5.1.2, 6.3.5.5). Catalysed by glutaminase: QNI11_02100; carbamoyl-phosphate synthase large subunit: carB; carbamoyl-phosphate synthase small subunit: carA; phosphoribosylformylglycinamidine synthase subunit PurQ / glutaminase: purQ (QNI11_09380).
- Urea-1-carboxylate => CO2. Urea-1-carboxylate + H2O <=> 2 CO2 + 2 Ammonia (R00005, EC 3.5.1.54). Catalysed by allophanate hydrolase: QNI11_15410, atzF (QNI11_18210).
- Urea => Ammonia + HCO3-. Urea + 2 H2O <=> HCO3- + 2 Ammonia (R13420, EC 3.5.1.5). Catalysed by urease subunit alpha: ureC (QNI11_03620); urease subunit beta: QNI11_03600; urease subunit gamma: QNI11_03590.
- 2-Oxoglutarate => L-Glutamate. L-Aspartate + 2-Oxoglutarate <=> Oxaloacetate + L-Glutamate (R00355, EC 2.6.1.1). Catalysed by aspartate aminotransferase: QNI11_01415, QNI11_24205; aspartate aminotransferase: QNI11_02085.

## Modules complete in this genome
- Ornithine biosynthesis, glutamate => ornithine (M00028)
- Arginine biosynthesis, ornithine => arginine (M00844)
